One subsystem of kma (Kluyveromyces_marxianus-GEM), a genome-scale metabolic model of Kluyveromyces marxianus: 173 reactions and 145 genes (part 3 of 3).

- UDP [mitochondrion] + UTP [cytoplasm] ⇌ UDP [cytoplasm] + UTP [mitochondrion]. T01191 C4 (1.0UTP(CYTO)+1.0UDP(MITO)<=>1.0UTP(MITO)+1.0UDP(CYTO)), encoded by FLX1_KLMA_60531 or OAC1_KLMA_30093 or PMP47A_KLMA_20592 or YIA6_KLMA_50396 or mcfL_KLMA_80068.
- UMP [mitochondrion] + UTP [cytoplasm] ⇌ UMP [cytoplasm] + UTP [mitochondrion]. T01192 C4 (1.0UTP(CYTO)+1.0UMP(MITO)<=>1.0UTP(MITO)+1.0UMP(CYTO)), encoded by FLX1_KLMA_60531 or OAC1_KLMA_30093 or PMP47A_KLMA_20592 or YIA6_KLMA_50396 or mcfL_KLMA_80068.
- CoA [cytoplasm] + H+ [mitochondrion] ⇌ CoA [mitochondrion] + H+ [cytoplasm]. T01203 C4 (1.0CoA(CYTO)+1.0H+(MITO)<=>1.0CoA(MITO)+1.0H+(CYTO)), encoded by AAC_KLMA_70354 or FLX1_KLMA_60531 or LEU5_KLMA_60338 or MRS4_KLMA_60041 or ODC2_KLMA_20795 or PMP47A_KLMA_20592 or TPC1_KLMA_50433 or YIA6_KLMA_50396.
- ADP [mitochondrion] + CoA [cytoplasm] ⇌ ADP [cytoplasm] + CoA [mitochondrion]. T01204 C4 (1.0ADP(MITO)+1.0CoA(CYTO)<=>1.0ADP(CYTO)+1.0CoA(MITO)), encoded by AAC_KLMA_70354 or LEU5_KLMA_60338 or ODC2_KLMA_20795 or TPC1_KLMA_50433.
- H+ [cytoplasm] + sulphate [extracellular] ⇌ H+ [extracellular] + sulphate [cytoplasm]. T01220 C9 (1.0Sulfate(EXTR)+1.0H+(CYTO)<=>1.0Sulfate(CYTO)+1.0H+(EXTR)), encoded by AAC_KLMA_70354 or FLX1_KLMA_60531 or OAC1_KLMA_30093 or ODC2_KLMA_20795 or TPC1_KLMA_50433 or mcfL_KLMA_80068.
- bicarbonate [cytoplasm] + sulphate [extracellular] ⇌ bicarbonate [extracellular] + sulphate [cytoplasm]. T01799 C7 (1.0Sulfate(EXTR)+1.0HCO3-(CYTO)<=>1.0Sulfate(CYTO)+1.0HCO3-(EXTR)), encoded by KLMA_70436 or SUL2_KLMA_40147.
- formate [cytoplasm] + sulphate [extracellular] ⇌ formate [extracellular] + sulphate [cytoplasm]. T01839 C7 (1.0Formate(CYTO)+1.0Sulfate(EXTR)<=>1.0Formate(EXTR)+1.0Sulfate(CYTO)), encoded by KLMA_70436 or SUL2_KLMA_40147.
- ADP [cytoplasm] + H+ [mitochondrion] ⇌ ADP [mitochondrion] + H+ [cytoplasm]. T01223 C4 (1.0ADP(CYTO)+1.0H+(MITO)<=>1.0ADP(MITO)+1.0H+(CYTO)), encoded by AAC_KLMA_70354 or ANT1_KLMA_70301 or FLX1_KLMA_60531 or KLMA_80106 or LEU5_KLMA_60338 or MRS4_KLMA_60041 or OAC1_KLMA_30093 or ODC2_KLMA_20795 or PET8_KLMA_20485 or PMP47A_KLMA_20592 or TPC1_KLMA_50433 or YIA6_KLMA_50396.
- ADP [extracellular] + H+ [cytoplasm] ⇌ ADP [cytoplasm] + H+ [extracellular]. T01223 C9 (1.0ADP(EXTR)+1.0H+(CYTO)<=>1.0ADP(CYTO)+1.0H+(EXTR)), encoded by AAC_KLMA_70354 or FLX1_KLMA_60531 or KLMA_80106 or MRS4_KLMA_60041 or OAC1_KLMA_30093 or ODC2_KLMA_20795 or PET8_KLMA_20485 or PMP47A_KLMA_20592 or TPC1_KLMA_50433.
- ATP [cytoplasm] + H+ [mitochondrion] ⇌ ATP [mitochondrion] + H+ [cytoplasm]. T01224 C4 (1.0ATP(CYTO)+1.0H+(MITO)<=>1.0ATP(MITO)+1.0H+(CYTO)), encoded by AAC_KLMA_70354 or ANT1_KLMA_70301 or FLX1_KLMA_60531 or KLMA_80106 or LEU5_KLMA_60338 or MRS4_KLMA_60041 or OAC1_KLMA_30093 or ODC2_KLMA_20795 or PET8_KLMA_20485 or PMP47A_KLMA_20592 or TPC1_KLMA_50433.
- ATP [extracellular] + H+ [cytoplasm] ⇌ ATP [cytoplasm] + H+ [extracellular]. T01224 C7 (1.0ATP(EXTR)+1.0H+(CYTO)<=>1.0ATP(CYTO)+1.0H+(EXTR)), encoded by AAC_KLMA_70354 or AQR1_KLMA_80174 or DTR1_KLMA_10789 or FLX1_KLMA_60531 or HOL1_KLMA_80071 or KLMA_10009 or KLMA_30001 or KLMA_50001 or KLMA_60558 or KLMA_70001 or KLMA_80106 or MRS4_KLMA_60041 or OAC1_KLMA_30093 or ODC2_KLMA_20795 or PET8_KLMA_20485 or PMP47A_KLMA_20592 or QDR3_KLMA_50233 or TPC1_KLMA_50433 or TPO1_KLMA_40096 or TPO3_KLMA_20544 or VBA1_KLMA_20151 or fnx1_KLMA_40084 or fnx1_KLMA_50139.
- H+ [cytoplasm] + L-citrulline [extracellular] ⇌ H+ [extracellular] + L-citrulline [cytoplasm]. T01233 C7 (1.0L-Citrulline(EXTR)+1.0H+(CYTO)<=>1.0L-Citrulline(CYTO)+1.0H+(EXTR)), encoded by AAC_KLMA_70354 or AQR1_KLMA_80174 or DTR1_KLMA_10789 or HOL1_KLMA_80071 or KLMA_10009 or KLMA_30001 or KLMA_50001 or KLMA_60558 or KLMA_70001 or MRS4_KLMA_60041 or OAC1_KLMA_30093 or ODC2_KLMA_20795 or PET8_KLMA_20485 or PMP47A_KLMA_20592 or QDR3_KLMA_50233 or TPC1_KLMA_50433 or TPO1_KLMA_40096 or TPO3_KLMA_20544 or VBA1_KLMA_20151 or fnx1_KLMA_40084 or fnx1_KLMA_50139 or mcfL_KLMA_80068.
- 2-oxoadipic acid [cytoplasm] + H+ [mitochondrion] ⇌ 2-oxoadipic acid [mitochondrion] + H+ [cytoplasm]. T01262 C4 (1.02-Oxoadipate(CYTO)+1.0H+(MITO)<=>1.02-Oxoadipate(MITO)+1.0H+(CYTO)), encoded by AAC_KLMA_70354 or FLX1_KLMA_60531 or MRS4_KLMA_60041 or OAC1_KLMA_30093 or ODC2_KLMA_20795 or PET8_KLMA_20485 or TPC1_KLMA_50433 or mcfL_KLMA_80068.
- H+ [cytoplasm] + phosphate [cytoplasm] ⇌ H+ [mitochondrion] + phosphate [mitochondrion]. T01288 C4 (1.0Orthophosphate(CYTO)+1.0H+(CYTO)<=>1.0Orthophosphate(MITO)+1.0H+(MITO)), encoded by AAC_KLMA_70354 or FLX1_KLMA_60531 or OAC1_KLMA_30093 or ODC2_KLMA_20795 or TPC1_KLMA_50433 or mcfL_KLMA_80068.
- H+ [cytoplasm] + phosphate [extracellular] ⇌ H+ [extracellular] + phosphate [cytoplasm]. T01288 C9 (1.0Orthophosphate(EXTR)+1.0H+(CYTO)<=>1.0Orthophosphate(CYTO)+1.0H+(EXTR)), encoded by AAC_KLMA_70354 or FLX1_KLMA_60531 or OAC1_KLMA_30093 or ODC2_KLMA_20795 or TPC1_KLMA_50433 or mcfL_KLMA_80068.
- GDP [cytoplasm] + GTP [mitochondrion] ⇌ GDP [mitochondrion] + GTP [cytoplasm]. T01304 C4 (1.0GTP(MITO)+1.0GDP(CYTO)<=>1.0GTP(CYTO)+1.0GDP(MITO)), encoded by ODC2_KLMA_20795 or PET8_KLMA_20485.
- IDP [mitochondrion] + ITP [cytoplasm] ⇌ IDP [cytoplasm] + ITP [mitochondrion]. T01306 C4 (1.0ITP(CYTO)+1.0IDP(MITO)<=>1.0ITP(MITO)+1.0IDP(CYTO)), encoded by ODC2_KLMA_20795 or PET8_KLMA_20485.
- ADP [mitochondrion] + NAD [cytoplasm] ⇌ ADP [cytoplasm] + NAD [mitochondrion]. T01317 C4 (1.0NAD+(CYTO)+1.0ADP(MITO)<=>1.0NAD+(MITO)+1.0ADP(CYTO)), encoded by AAC_KLMA_70354 or ANT1_KLMA_70301 or FLX1_KLMA_60531 or LEU5_KLMA_60338 or MRS4_KLMA_60041 or OAC1_KLMA_30093 or ODC2_KLMA_20795 or PMP47A_KLMA_20592 or TPC1_KLMA_50433 or YIA6_KLMA_50396 or mcfL_KLMA_80068.
- H+ [cytoplasm] + iron [extracellular] ⇌ H+ [extracellular] + iron [cytoplasm]. T01329 C9 (1.0Fe2+(EXTR)+1.0H+(CYTO)<=>1.0Fe2+(CYTO)+1.0H+(EXTR)), encoded by FLX1_KLMA_60531 or KLMA_80106 or MRS4_KLMA_60041 or OAC1_KLMA_30093 or ODC2_KLMA_20795 or PET8_KLMA_20485 or TPC1_KLMA_50433.
- H+ [mitochondrion] + iron [cytoplasm] ⇌ H+ [cytoplasm] + iron [mitochondrion]. T01329 C4 (1.0Fe2+(CYTO)+1.0H+(MITO)<=>1.0Fe2+(MITO)+1.0H+(CYTO)), encoded by FLX1_KLMA_60531 or KLMA_80106 or LEU5_KLMA_60338 or MRS4_KLMA_60041 or OAC1_KLMA_30093 or ODC2_KLMA_20795 or PET8_KLMA_20485 or TPC1_KLMA_50433 or YIA6_KLMA_50396.
- carnitine [cytoplasm] + H+ [mitochondrion] ⇌ carnitine [mitochondrion] + H+ [cytoplasm]. T01384 1 0 C4 (1.0Carnitine(CYTO)+1.0H+(MITO)<=>1.0Carnitine(MITO)+1.0H+(CYTO)), encoded by AAC_KLMA_70354 or FLX1_KLMA_60531 or KLMA_80106 or MRS4_KLMA_60041 or OAC1_KLMA_30093 or ODC2_KLMA_20795 or PET8_KLMA_20485 or TPC1_KLMA_50433 or YIA6_KLMA_50396 or mcfL_KLMA_80068.
- H+ [mitochondrion] + O-acetylcarnitine [cytoplasm] ⇌ H+ [cytoplasm] + O-acetylcarnitine [mitochondrion]. T01386 C4 (1.0O-Acetylcarnitine(CYTO)+1.0H+(MITO)<=>1.0O-Acetylcarnitine(MITO)+1.0H+(CYTO)), encoded by AAC_KLMA_70354 or FLX1_KLMA_60531 or KLMA_80106 or MRS4_KLMA_60041 or OAC1_KLMA_30093 or ODC2_KLMA_20795 or PET8_KLMA_20485 or TPC1_KLMA_50433 or YIA6_KLMA_50396 or mcfL_KLMA_80068.
- H+ [cytoplasm] + L-ornithine [extracellular] ⇌ H+ [extracellular] + L-ornithine [cytoplasm]. T01394 1 0 C7 (1.0L-Ornithine(EXTR)+1.0H+(CYTO)<=>1.0L-Ornithine(CYTO)+1.0H+(EXTR)), encoded by AAC_KLMA_70354 or AQR1_KLMA_80174 or DTR1_KLMA_10789 or FLX1_KLMA_60531 or HOL1_KLMA_80071 or KLMA_10009 or KLMA_30001 or KLMA_50001 or KLMA_60558 or KLMA_70001 or MRS4_KLMA_60041 or OAC1_KLMA_30093 or ODC2_KLMA_20795 or PET8_KLMA_20485 or PMP47A_KLMA_20592 or QDR3_KLMA_50233 or TPC1_KLMA_50433 or TPO1_KLMA_40096 or TPO3_KLMA_20544 or VBA1_KLMA_20151 or fnx1_KLMA_40084 or fnx1_KLMA_50139 or mcfL_KLMA_80068.
- H+ [mitochondrion] + L-ornithine [cytoplasm] ⇌ H+ [cytoplasm] + L-ornithine [mitochondrion]. T01394 1 0 C4 (1.0L-Ornithine(CYTO)+1.0H+(MITO)<=>1.0L-Ornithine(MITO)+1.0H+(CYTO)), encoded by AAC_KLMA_70354 or FLX1_KLMA_60531 or LEU5_KLMA_60338 or MRS4_KLMA_60041 or OAC1_KLMA_30093 or ODC2_KLMA_20795 or PET8_KLMA_20485 or PMP47A_KLMA_20592 or TPC1_KLMA_50433 or mcfL_KLMA_80068.
- D-ornithine [extracellular] + H+ [cytoplasm] ⇌ D-ornithine [cytoplasm] + H+ [extracellular]. T01394 2 0 C9 (1.0D-Ornithine(EXTR)+1.0H+(CYTO)<=>1.0D-Ornithine(CYTO)+1.0H+(EXTR)), encoded by AAC_KLMA_70354 or FLX1_KLMA_60531 or MRS4_KLMA_60041 or OAC1_KLMA_30093 or ODC2_KLMA_20795 or PET8_KLMA_20485 or PMP47A_KLMA_20592 or TPC1_KLMA_50433 or mcfL_KLMA_80068.
- beta-alanine [extracellular] + H+ [extracellular] → beta-alanine [cytoplasm] + H+ [cytoplasm]. T01399 C7 (1.0beta-Alanine(EXTR)+1.0H+(EXTR)=>1.0beta-Alanine(CYTO)+1.0H+(CYTO)), encoded by AGP1_KLMA_50040 or AGP2_KLMA_70214 or BAP3_KLMA_40123 or CAN1_KLMA_10106 or DIP5_KLMA_60074 or GAP1_KLMA_10394 or GNP1_KLMA_10071 or HIP1_KLMA_80054 or LYP1_KLMA_10107 or PUT4_KLMA_30017 or PUT4_KLMA_60221 or SAM3_KLMA_50232 or SSY1_KLMA_30352 or SSY1_KLMA_50507 or TAT2_KLMA_10532.
- H+ [extracellular] + L-citrulline [extracellular] → H+ [cytoplasm] + L-citrulline [cytoplasm]. T01402 C7 (1.0L-Citrulline(EXTR)+1.0H+(EXTR)=>1.0L-Citrulline(CYTO)+1.0H+(CYTO)), encoded by AGP1_KLMA_50040 or AGP2_KLMA_70214 or BAP3_KLMA_40123 or CAN1_KLMA_10106 or DIP5_KLMA_60074 or GAP1_KLMA_10394 or GNP1_KLMA_10071 or HIP1_KLMA_80054 or LYP1_KLMA_10107 or PUT4_KLMA_30017 or PUT4_KLMA_60221 or SAM3_KLMA_50232 or SSY1_KLMA_30352 or SSY1_KLMA_50507 or TAT2_KLMA_10532.
- H+ [extracellular] + L-ornithine [extracellular] → H+ [cytoplasm] + L-ornithine [cytoplasm]. T01403 1 0 C7 (1.0L-Ornithine(EXTR)+1.0H+(EXTR)=>1.0L-Ornithine(CYTO)+1.0H+(CYTO)), encoded by AGP1_KLMA_50040 or AGP2_KLMA_70214 or BAP3_KLMA_40123 or CAN1_KLMA_10106 or DIP5_KLMA_60074 or GAP1_KLMA_10394 or GNP1_KLMA_10071 or HIP1_KLMA_80054 or LYP1_KLMA_10107 or MUP1_KLMA_30073 or PUT4_KLMA_30017 or PUT4_KLMA_60221 or SAM3_KLMA_50232 or SSY1_KLMA_30352 or SSY1_KLMA_50507 or TAT2_KLMA_10532.
- D-ornithine [extracellular] + H+ [extracellular] → D-ornithine [cytoplasm] + H+ [cytoplasm]. T01403 2 0 C7 (1.0D-Ornithine(EXTR)+1.0H+(EXTR)=>1.0D-Ornithine(CYTO)+1.0H+(CYTO)), encoded by AGP1_KLMA_50040 or AGP2_KLMA_70214 or BAP3_KLMA_40123 or CAN1_KLMA_10106 or DIP5_KLMA_60074 or GAP1_KLMA_10394 or GNP1_KLMA_10071 or HIP1_KLMA_80054 or LYP1_KLMA_10107 or MUP1_KLMA_30073 or PUT4_KLMA_30017 or PUT4_KLMA_60221 or SAM3_KLMA_50232 or SSY1_KLMA_30352 or SSY1_KLMA_50507 or TAT2_KLMA_10532.
- ethanolamine [extracellular] + H+ [extracellular] ⇌ ethanolamine [cytoplasm] + H+ [cytoplasm]. T01470 C7 (1.0Ethanolamine(EXTR)+1.0H+(EXTR)<=>1.0Ethanolamine(CYTO)+1.0H+(CYTO)), encoded by AGP1_KLMA_50040 or BAP3_KLMA_40123 or GAP1_KLMA_10394 or GNP1_KLMA_10071 or HIP1_KLMA_80054 or SAM3_KLMA_50232 or TAT2_KLMA_10532.
- H+ [extracellular] + phosphate [extracellular] → H+ [cytoplasm] + phosphate [cytoplasm]. T01740 C7 (1.0Orthophosphate(EXTR)+1.0H+(EXTR)=>1.0Orthophosphate(CYTO)+1.0H+(CYTO)), encoded by PHO87_KLMA_10155 or PHO89_KLMA_60556 or PHO91_KLMA_60465.
- glycerol [extracellular] + H+ [extracellular] → glycerol [cytoplasm] + H+ [cytoplasm]. T01789 C7 (1.0Glycerol(EXTR)+1.0H+(EXTR)=>1.0Glycerol(CYTO)+1.0H+(CYTO)), encoded by GUP1_KLMA_60361.
- H+ [extracellular] + sulphate [extracellular] → H+ [cytoplasm] + sulphate [cytoplasm]. T01794 C7 (1.0Sulfate(EXTR)+1.0H+(EXTR)=>1.0Sulfate(CYTO)+1.0H+(CYTO)), encoded by KLMA_70436 or SUL2_KLMA_40147.
- H+ [extracellular] + iron [extracellular] → H+ [cytoplasm] + iron [cytoplasm]. T01878 C7 (1.0Fe2+(EXTR)+1.0H+(EXTR)=>1.0Fe2+(CYTO)+1.0H+(CYTO)), encoded by FSF1_KLMA_40419 or SMF1_KLMA_30583 or SMF2_KLMA_20690 or SMF3_KLMA_40070.
- D-glucitol [extracellular] + H+ [extracellular] ⇌ D-glucitol [cytoplasm] + H+ [cytoplasm]. T00187 C7 (1.0D-Sorbitol(EXTR)+1.0H+(EXTR)<=>1.0D-Sorbitol(CYTO)+1.0H+(CYTO)), encoded by HGT1_KLMA_10545 or HGT1_KLMA_10546 or HGT1_KLMA_10547 or HGT1_KLMA_50032 or HXT14_KLMA_80389 or HXT15_KLMA_70003 or ITR2_KLMA_80273 or KHT2_KLMA_50360 or KHT2_KLMA_50361 or KHT2_KLMA_50362 or KLMA_20402 or KLMA_20580 or KLMA_70050 or LAC12_KLMA_20830 or LAC12_KLMA_30010 or LAC12_KLMA_30728 or LAC12_KLMA_80005 or PLT5_KLMA_20638 or RAG1_KLMA_50363 or RAG1_KLMA_50364 or SNF3_KLMA_60507 or STL1_KLMA_30607 or STL1_KLMA_60180 or ywtG_KLMA_70145 or ywtG_KLMA_80101.
- D-glucitol [cytoplasm] + H+ [extracellular] ⇌ D-glucitol [extracellular] + H+ [cytoplasm]. T00714 1238 0 C7 (1.0D-Sorbitol(CYTO)+1.0H+(EXTR)<=>1.0D-Sorbitol(EXTR)+1.0H+(CYTO)), encoded by AQR1_KLMA_80174 or ARN1_KLMA_10519 or ARN2_KLMA_10008 or ARN2_KLMA_10010 or ARN2_KLMA_40087 or DTR1_KLMA_10789 or GEX1_KLMA_40627 or HOL1_KLMA_80071 or KLMA_10009 or KLMA_30001 or KLMA_50001 or KLMA_50327 or KLMA_60558 or KLMA_70001 or QDR3_KLMA_50233 or SIT1_KLMA_30276 or TPO1_KLMA_40096 or TPO3_KLMA_20544 or VBA1_KLMA_20151 or fnx1_KLMA_40084 or fnx1_KLMA_50139.
- agmatine [extracellular] + H+ [cytoplasm] ⇌ agmatine [cytoplasm] + H+ [extracellular]. T00390 C7 (1.0Agmatine(EXTR)+1.0H+(CYTO)<=>1.0Agmatine(CYTO)+1.0H+(EXTR)), encoded by KLMA_20580.
- agmatine [cytoplasm] + D-arginine [extracellular] ⇌ agmatine [extracellular] + D-arginine [cytoplasm]. T01456 1 0 C7 (1.0D-Arginine(EXTR)+1.0Agmatine(CYTO)<=>1.0D-Arginine(CYTO)+1.0Agmatine(EXTR)), encoded by BAP3_KLMA_40123 or GAP1_KLMA_10394 or GNP1_KLMA_10071 or HIP1_KLMA_80054 or SAM3_KLMA_50232 or TAT2_KLMA_10532.
- agmatine [cytoplasm] + L-arginine [extracellular] ⇌ agmatine [extracellular] + L-arginine [cytoplasm]. T01456 2 0 C7 (1.0Agmatine(CYTO)+1.0L-Arginine(EXTR)<=>1.0Agmatine(EXTR)+1.0L-Arginine(CYTO)), encoded by BAP3_KLMA_40123 or GAP1_KLMA_10394 or GNP1_KLMA_10071 or HIP1_KLMA_80054 or SAM3_KLMA_50232 or TAT2_KLMA_10532.
- H+ [extracellular] + L-arginine [cytoplasm] ⇌ H+ [cytoplasm] + L-arginine [extracellular]. T00644 2 0 C7 (1.0H+(EXTR)+1.0L-Arginine(CYTO)<=>1.0H+(CYTO)+1.0L-Arginine(EXTR)), encoded by AAC_KLMA_70354 or AQR1_KLMA_80174 or DTR1_KLMA_10789 or FLX1_KLMA_60531 or HOL1_KLMA_80071 or KLMA_10009 or KLMA_30001 or KLMA_50001 or KLMA_60558 or KLMA_70001 or MRS4_KLMA_60041 or MUP1_KLMA_20366 or MUP1_KLMA_30073 or MUP3_KLMA_80416 or OAC1_KLMA_30093 or ODC2_KLMA_20795 or PET8_KLMA_20485 or PMP47A_KLMA_20592 or QDR3_KLMA_50233 or TPC1_KLMA_50433 or TPO1_KLMA_40096 or TPO3_KLMA_20544 or VBA1_KLMA_20151 or fnx1_KLMA_40084 or fnx1_KLMA_50139 or mcfL_KLMA_80068.
- H+ [extracellular] + L-arginine [extracellular] → H+ [cytoplasm] + L-arginine [cytoplasm]. T00899 C7 (1.0H+(EXTR)+1.0L-Arginine(EXTR)=>1.0H+(CYTO)+1.0L-Arginine(CYTO)), encoded by AGP1_KLMA_50040 or AGP2_KLMA_70214 or AVT2_KLMA_10102 or AVT6_KLMA_70152 or AVT7_KLMA_80122 or BAP3_KLMA_40123 or BIO5_KLMA_10005 or BIO5_KLMA_20833 or BIO5_KLMA_50637 or CAN1_KLMA_10106 or DIP5_KLMA_60074 or GAP1_KLMA_10394 or GNP1_KLMA_10071 or HIP1_KLMA_80054 or HNM1_KLMA_30509 or LYP1_KLMA_10107 or MUP1_KLMA_30073 or MUP3_KLMA_80416 or PUT4_KLMA_30017 or PUT4_KLMA_60221 or SAM3_KLMA_50232 or SSY1_KLMA_30352 or SSY1_KLMA_50507 or TAT2_KLMA_10532 or TPO5_KLMA_10386 or UGA4_KLMA_70384 or UGA4_KLMA_80006 or UGA4_KLMA_80007.
- L-arginine [extracellular] + L-lysine [extracellular] → L-arginine [cytoplasm] + L-lysine [cytoplasm]. T01685 2 2 C7 (1.0L-Arginine(EXTR)+1.0L-Lysine(EXTR)=>1.0L-Arginine(CYTO)+1.0L-Lysine(CYTO)), encoded by KLMA_10169 or KLMA_10684.
- D-arginine [cytoplasm] + H+ [extracellular] ⇌ D-arginine [extracellular] + H+ [cytoplasm]. T00644 1 0 C9 (1.0D-Arginine(CYTO)+1.0H+(EXTR)<=>1.0D-Arginine(EXTR)+1.0H+(CYTO)), encoded by AAC_KLMA_70354 or FLX1_KLMA_60531 or MRS4_KLMA_60041 or OAC1_KLMA_30093 or ODC2_KLMA_20795 or PET8_KLMA_20485 or PMP47A_KLMA_20592 or TPC1_KLMA_50433 or mcfL_KLMA_80068.
- D-arginine [extracellular] + H+ [extracellular] → D-arginine [cytoplasm] + H+ [cytoplasm]. T01118 1 0 C7 (1.0D-Arginine(EXTR)+1.0H+(EXTR)=>1.0D-Arginine(CYTO)+1.0H+(CYTO)), encoded by AGP1_KLMA_50040 or AGP2_KLMA_70214 or BAP3_KLMA_40123 or BIO5_KLMA_10005 or BIO5_KLMA_20833 or BIO5_KLMA_50637 or CAN1_KLMA_10106 or DIP5_KLMA_60074 or GAP1_KLMA_10394 or GNP1_KLMA_10071 or HIP1_KLMA_80054 or HNM1_KLMA_30509 or LYP1_KLMA_10107 or MUP1_KLMA_30073 or PUT4_KLMA_30017 or PUT4_KLMA_60221 or SAM3_KLMA_50232 or SSY1_KLMA_30352 or SSY1_KLMA_50507 or TAT2_KLMA_10532 or TPO5_KLMA_10386 or UGA4_KLMA_70384 or UGA4_KLMA_80006 or UGA4_KLMA_80007.
- D-arginine [extracellular] + L-lysine [extracellular] → D-arginine [cytoplasm] + L-lysine [cytoplasm]. T01685 1 2 C7 (1.0D-Arginine(EXTR)+1.0L-Lysine(EXTR)=>1.0D-Arginine(CYTO)+1.0L-Lysine(CYTO)), encoded by KLMA_10169 or KLMA_10684.
- H+ [extracellular] + pyridoxal [cytoplasm] ⇌ H+ [cytoplasm] + pyridoxal [extracellular]. T00434 C7 (1.0Pyridoxal(CYTO)+1.0H+(EXTR)<=>1.0Pyridoxal(EXTR)+1.0H+(CYTO)), encoded by HOL1_KLMA_80071 or TPO1_KLMA_40096 or TPO3_KLMA_20544.
- H+ [extracellular] + pyridoxal [extracellular] → H+ [cytoplasm] + pyridoxal [cytoplasm]. T01643 C7 (1.0Pyridoxal(EXTR)+1.0H+(EXTR)=>1.0Pyridoxal(CYTO)+1.0H+(CYTO)), encoded by FCY2_KLMA_10836 or FCY2_KLMA_70007 or FCY2_KLMA_70186 or FCY2_KLMA_70462 or FCY2_KLMA_80427 or TPN1_KLMA_20490.
- H+ [extracellular] + pyridoxine [cytoplasm] ⇌ H+ [cytoplasm] + pyridoxine [extracellular]. T00436 C7 (1.0Pyridoxine(CYTO)+1.0H+(EXTR)<=>1.0Pyridoxine(EXTR)+1.0H+(CYTO)), encoded by HOL1_KLMA_80071 or TPO1_KLMA_40096 or TPO3_KLMA_20544.
- H+ [extracellular] + pyridoxine [extracellular] → H+ [cytoplasm] + pyridoxine [cytoplasm]. T01645 C7 (1.0Pyridoxine(EXTR)+1.0H+(EXTR)=>1.0Pyridoxine(CYTO)+1.0H+(CYTO)), encoded by FCY2_KLMA_10836 or FCY2_KLMA_70007 or FCY2_KLMA_70186 or FCY2_KLMA_70462 or FCY2_KLMA_80427 or TPN1_KLMA_20490.
- H+ [extracellular] + L-alanine [cytoplasm] ⇌ H+ [cytoplasm] + L-alanine [extracellular]. T00486 C7 (1.0L-Alanine(CYTO)+1.0H+(EXTR)<=>1.0L-Alanine(EXTR)+1.0H+(CYTO)), encoded by AQR1_KLMA_80174 or BAP3_KLMA_40123 or DIP5_KLMA_60074 or DTR1_KLMA_10789 or GAP1_KLMA_10394 or GNP1_KLMA_10071 or HIP1_KLMA_80054 or MUP1_KLMA_20366 or MUP1_KLMA_30073 or MUP3_KLMA_80416 or QDR3_KLMA_50233 or SAM3_KLMA_50232 or TAT2_KLMA_10532.
- H+ [extracellular] + L-alanine [extracellular] → H+ [cytoplasm] + L-alanine [cytoplasm]. T00881 C7 (1.0L-Alanine(EXTR)+1.0H+(EXTR)=>1.0L-Alanine(CYTO)+1.0H+(CYTO)), encoded by AGP1_KLMA_50040 or AGP2_KLMA_70214 or AVT2_KLMA_10102 or AVT3_KLMA_70424 or AVT4_KLMA_80233 or AVT6_KLMA_70152 or AVT7_KLMA_80122 or BAP3_KLMA_40123 or BIO5_KLMA_10005 or BIO5_KLMA_20833 or BIO5_KLMA_50637 or CAN1_KLMA_10106 or DIP5_KLMA_60074 or GAP1_KLMA_10394 or GNP1_KLMA_10071 or HIP1_KLMA_80054 or HNM1_KLMA_30509 or LYP1_KLMA_10107 or MUP1_KLMA_30073 or MUP3_KLMA_80416 or PUT4_KLMA_30017 or PUT4_KLMA_60221 or SAM3_KLMA_50232 or SSY1_KLMA_30352 or SSY1_KLMA_50507 or TAT2_KLMA_10532 or TPO5_KLMA_10386 or UGA4_KLMA_70384 or UGA4_KLMA_80006 or UGA4_KLMA_80007 or mtr_KLMA_60557.
- H+ [extracellular] + L-aspartate [cytoplasm] ⇌ H+ [cytoplasm] + L-aspartate [extracellular]. T00487 C7 (1.0L-Aspartate(CYTO)+1.0H+(EXTR)<=>1.0L-Aspartate(EXTR)+1.0H+(CYTO)), encoded by AQR1_KLMA_80174 or DTR1_KLMA_10789 or MUP1_KLMA_20366 or MUP1_KLMA_30073 or MUP3_KLMA_80416 or QDR3_KLMA_50233.
- H+ [extracellular] + L-aspartate [extracellular] → H+ [cytoplasm] + L-aspartate [cytoplasm]. T00955 C7 (1.0L-Aspartate(EXTR)+1.0H+(EXTR)=>1.0L-Aspartate(CYTO)+1.0H+(CYTO)), encoded by AVT2_KLMA_10102 or AVT6_KLMA_70152 or AVT7_KLMA_80122.
- H+ [extracellular] + uracil [cytoplasm] ⇌ H+ [cytoplasm] + uracil [extracellular]. T00714 1295 0 C7 (1.0Uracil(CYTO)+1.0H+(EXTR)<=>1.0Uracil(EXTR)+1.0H+(CYTO)), encoded by AQR1_KLMA_80174 or ARN1_KLMA_10519 or ARN2_KLMA_10008 or ARN2_KLMA_10010 or ARN2_KLMA_40087 or DTR1_KLMA_10789 or GEX1_KLMA_40627 or HOL1_KLMA_80071 or KLMA_10009 or KLMA_30001 or KLMA_50001 or KLMA_50327 or KLMA_60558 or KLMA_70001 or QDR3_KLMA_50233 or SIT1_KLMA_30276 or TPO1_KLMA_40096 or TPO3_KLMA_20544 or VBA1_KLMA_20151 or fnx1_KLMA_40084 or fnx1_KLMA_50139.
- H+ [extracellular] + uracil [extracellular] → H+ [cytoplasm] + uracil [cytoplasm]. T01648 C7 (1.0Uracil(EXTR)+1.0H+(EXTR)=>1.0Uracil(CYTO)+1.0H+(CYTO)), encoded by FUI1_KLMA_70083 or FUR4_KLMA_10654 or THI72_KLMA_20221 or THI72_KLMA_50049 or THI72_KLMA_80015 or uapC_KLMA_20462.
- H+ [extracellular] + L-glycine [cytoplasm] ⇌ H+ [cytoplasm] + L-glycine [extracellular]. T00714 2391 0 C7 (1.0Glycine(CYTO)+1.0H+(EXTR)<=>1.0Glycine(EXTR)+1.0H+(CYTO)), encoded by AQR1_KLMA_80174 or ARN1_KLMA_10519 or ARN2_KLMA_10008 or ARN2_KLMA_10010 or ARN2_KLMA_40087 or DTR1_KLMA_10789 or GEX1_KLMA_40627 or HOL1_KLMA_80071 or KLMA_10009 or KLMA_30001 or KLMA_50001 or KLMA_50327 or KLMA_60558 or KLMA_70001 or MUP1_KLMA_20366 or MUP1_KLMA_30073 or MUP3_KLMA_80416 or QDR3_KLMA_50233 or SIT1_KLMA_30276 or TPO1_KLMA_40096 or TPO3_KLMA_20544 or VBA1_KLMA_20151 or fnx1_KLMA_40084 or fnx1_KLMA_50139.
- H+ [extracellular] + L-glycine [extracellular] → H+ [cytoplasm] + L-glycine [cytoplasm]. T00896 C7 (1.0Glycine(EXTR)+1.0H+(EXTR)=>1.0Glycine(CYTO)+1.0H+(CYTO)), encoded by AGP1_KLMA_50040 or AGP2_KLMA_70214 or AVT2_KLMA_10102 or AVT3_KLMA_70424 or AVT4_KLMA_80233 or AVT6_KLMA_70152 or AVT7_KLMA_80122 or BAP3_KLMA_40123 or BIO5_KLMA_10005 or BIO5_KLMA_20833 or BIO5_KLMA_50637 or CAN1_KLMA_10106 or DIP5_KLMA_60074 or GAP1_KLMA_10394 or GNP1_KLMA_10071 or HIP1_KLMA_80054 or HNM1_KLMA_30509 or LYP1_KLMA_10107 or MUP3_KLMA_80416 or PUT4_KLMA_30017 or PUT4_KLMA_60221 or SAM3_KLMA_50232 or SSY1_KLMA_30352 or SSY1_KLMA_50507 or TAT2_KLMA_10532 or TPO5_KLMA_10386 or UGA4_KLMA_70384 or UGA4_KLMA_80006 or UGA4_KLMA_80007 or mtr_KLMA_60557.
- H+ [mitochondrion] + L-threonine [cytoplasm] ⇌ H+ [cytoplasm] + L-threonine [mitochondrion]. T00714 901 0 C4 (1.0H+(MITO)+1.0L-Threonine(CYTO)<=>1.0H+(CYTO)+1.0L-Threonine(MITO)), encoded by AQR1_KLMA_80174 or ARN1_KLMA_10519 or ARN2_KLMA_10008 or ARN2_KLMA_10010 or ARN2_KLMA_40087 or DTR1_KLMA_10789 or GEX1_KLMA_40627 or HOL1_KLMA_80071 or KLMA_10009 or KLMA_30001 or KLMA_50001 or KLMA_50327 or KLMA_60558 or KLMA_70001 or MUP1_KLMA_20366 or MUP1_KLMA_30073 or MUP3_KLMA_80416 or QDR3_KLMA_50233 or SIT1_KLMA_30276 or TPO1_KLMA_40096 or TPO3_KLMA_20544 or VBA1_KLMA_20151 or fnx1_KLMA_40084 or fnx1_KLMA_50139.
- H+ [extracellular] + L-threonine [cytoplasm] ⇌ H+ [cytoplasm] + L-threonine [extracellular]. T00714 901 0 C7 (1.0H+(EXTR)+1.0L-Threonine(CYTO)<=>1.0H+(CYTO)+1.0L-Threonine(EXTR)), encoded by AQR1_KLMA_80174 or ARN1_KLMA_10519 or ARN2_KLMA_10008 or ARN2_KLMA_10010 or ARN2_KLMA_40087 or DTR1_KLMA_10789 or GEX1_KLMA_40627 or HOL1_KLMA_80071 or KLMA_10009 or KLMA_30001 or KLMA_50001 or KLMA_50327 or KLMA_60558 or KLMA_70001 or MUP1_KLMA_20366 or MUP1_KLMA_30073 or MUP3_KLMA_80416 or QDR3_KLMA_50233 or SIT1_KLMA_30276 or TPO1_KLMA_40096 or TPO3_KLMA_20544 or VBA1_KLMA_20151 or fnx1_KLMA_40084 or fnx1_KLMA_50139.
- H+ [extracellular] + L-threonine [extracellular] → H+ [cytoplasm] + L-threonine [cytoplasm]. T00927 C7 (1.0H+(EXTR)+1.0L-Threonine(EXTR)=>1.0H+(CYTO)+1.0L-Threonine(CYTO)), encoded by AGP1_KLMA_50040 or AGP2_KLMA_70214 or AVT2_KLMA_10102 or AVT3_KLMA_70424 or AVT4_KLMA_80233 or AVT6_KLMA_70152 or AVT7_KLMA_80122 or BAP3_KLMA_40123 or BIO5_KLMA_10005 or BIO5_KLMA_20833 or BIO5_KLMA_50637 or CAN1_KLMA_10106 or DIP5_KLMA_60074 or GAP1_KLMA_10394 or GNP1_KLMA_10071 or HIP1_KLMA_80054 or HNM1_KLMA_30509 or LYP1_KLMA_10107 or MUP3_KLMA_80416 or PUT4_KLMA_30017 or PUT4_KLMA_60221 or SAM3_KLMA_50232 or SSY1_KLMA_30352 or SSY1_KLMA_50507 or TAT2_KLMA_10532 or TPO5_KLMA_10386 or UGA4_KLMA_70384 or UGA4_KLMA_80006 or UGA4_KLMA_80007 or mtr_KLMA_60557.
- L-serine [cytoplasm] + L-threonine [extracellular] ⇌ L-serine [extracellular] + L-threonine [cytoplasm]. T01489 C7 (1.0L-Serine(CYTO)+1.0L-Threonine(EXTR)<=>1.0L-Serine(EXTR)+1.0L-Threonine(CYTO)), encoded by MUP1_KLMA_20366.
- H+ [extracellular] + L-serine [extracellular] → H+ [cytoplasm] + L-serine [cytoplasm]. T00926 C7 (1.0L-Serine(EXTR)+1.0H+(EXTR)=>1.0L-Serine(CYTO)+1.0H+(CYTO)), encoded by AGP1_KLMA_50040 or AGP2_KLMA_70214 or AVT2_KLMA_10102 or AVT3_KLMA_70424 or AVT4_KLMA_80233 or AVT6_KLMA_70152 or AVT7_KLMA_80122 or BAP3_KLMA_40123 or BIO5_KLMA_10005 or BIO5_KLMA_20833 or BIO5_KLMA_50637 or CAN1_KLMA_10106 or DIP5_KLMA_60074 or GAP1_KLMA_10394 or GNP1_KLMA_10071 or HIP1_KLMA_80054 or HNM1_KLMA_30509 or LYP1_KLMA_10107 or MUP1_KLMA_30073 or MUP3_KLMA_80416 or PUT4_KLMA_30017 or PUT4_KLMA_60221 or SAM3_KLMA_50232 or SSY1_KLMA_30352 or SSY1_KLMA_50507 or TAT2_KLMA_10532 or TPO5_KLMA_10386 or UGA4_KLMA_70384 or UGA4_KLMA_80006 or UGA4_KLMA_80007 or mtr_KLMA_60557.
- H+ [cytoplasm] + L-serine [extracellular] ⇌ H+ [extracellular] + L-serine [cytoplasm]. T01488 C7 (1.0L-Serine(EXTR)+1.0H+(CYTO)<=>1.0L-Serine(CYTO)+1.0H+(EXTR)), encoded by BAP3_KLMA_40123 or DIP5_KLMA_60074 or GAP1_KLMA_10394 or GNP1_KLMA_10071 or HIP1_KLMA_80054 or MUP1_KLMA_20366 or MUP1_KLMA_30073 or MUP3_KLMA_80416 or SAM3_KLMA_50232 or TAT2_KLMA_10532.
- H+ [extracellular] + thiamine [cytoplasm] ⇌ H+ [cytoplasm] + thiamine [extracellular]. T00716 102 0 C7 (1.0Thiamine(CYTO)+1.0H+(EXTR)<=>1.0Thiamine(EXTR)+1.0H+(CYTO)), encoded by ARN1_KLMA_10519 or ARN2_KLMA_10008 or ARN2_KLMA_10010 or ARN2_KLMA_40087 or GEX1_KLMA_40627 or HOL1_KLMA_80071 or KLMA_50327 or QDR3_KLMA_50233 or SIT1_KLMA_30276 or TPO1_KLMA_40096 or TPO3_KLMA_20544 or VBA1_KLMA_20151 or fnx1_KLMA_40084 or fnx1_KLMA_50139.
- H+ [extracellular] + thiamine [extracellular] ⇌ H+ [cytoplasm] + thiamine [cytoplasm]. T01468 C7 (1.0Thiamine(EXTR)+1.0H+(EXTR)<=>1.0Thiamine(CYTO)+1.0H+(CYTO)), encoded by BIO5_KLMA_10005 or BIO5_KLMA_20833 or BIO5_KLMA_50637 or FUI1_KLMA_70083 or FUR4_KLMA_10654 or HNM1_KLMA_30509 or THI72_KLMA_20221 or THI72_KLMA_50049 or THI72_KLMA_80015 or UGA4_KLMA_70384 or UGA4_KLMA_80006 or UGA4_KLMA_80007.

Subsystem: Transport reactions (facilitated diffusion)